Pathway: Biosynthesis of various plant secondary metabolites - Crassaminicella profunda
KEGG pathway cprf00999
Organism: Crassaminicella profunda (Prokaryotes > Bacteria > Clostridia > Crassaminicella)
Projected from a reference pathway through KEGG orthologs, so not all of it need apply to this organism.
Class: Metabolism > Biosynthesis of other secondary metabolites

Reactions
- L-Methionine => S-Adenosyl-L-methionine. Orthophosphate + Diphosphate + S-Adenosyl-L-methionine <=> ATP + L-Methionine + H2O (R00177, EC 2.5.1.6). Catalysed by S-adenosylmethionine synthetase: metK (K7H06_14960).
